A KEGG organism pathway
Organism: Mycosarcoma maydis (Eukaryotes > Fungi > Basidiomycetes > Ustilaginomycetes)
The steps and any description are KEGG's general ones. This genome's genes are matched to them by orthology.
Only part of this genome's gene assignments is listed here.

[Reaction sequence 1]
1. L-Glutamate => 4-Aminobutanoate. L-Glutamate <=> 4-Aminobutanoate + CO2 (R00261, EC 4.1.1.15). Catalysed by glutamate decarboxylase: UMAG_02125, UMAG_06063, UMAG_12051.
2. 4-Aminobutanoate <=> Succinate semialdehyde. 4-Aminobutanoate + 2-Oxoglutarate <=> Succinate semialdehyde + L-Glutamate (R01648, EC 2.6.1.19). Catalysed by 4-aminobutyrate aminotransferase: UMAG_01040; 4-aminobutyrate aminotransferase / (S)-3-amino-2-methylpropionate transaminase: UMAG_01080.
3. Succinate semialdehyde => Succinate. Succinate semialdehyde + NAD+ + H2O <=> Succinate + NADH + H+ (R00713, EC 1.2.1.16). Catalysed by succinate-semialdehyde dehydrogenase / glutarate-semialdehyde dehydrogenase: UMAG_05610, UMAG_10846. Alternatively: Succinate semialdehyde + NADP+ + H2O <=> Succinate + NADPH + H+ (R00714, EC 1.2.1.16, 1.2.1.79). Catalysed by succinate-semialdehyde dehydrogenase / glutarate-semialdehyde dehydrogenase: UMAG_05610, UMAG_10846.

[Further reactions]
  L-Glutamate <=> Ammonia + 2-Oxoglutarate. L-Glutamate + NAD+ + H2O <=> 2-Oxoglutarate + Ammonia + NADH + H+ (R00243, EC 1.4.1.2). Catalysed by glutamate dehydrogenase: UMAG_05984.
  L-Glutamine + 2-Oxoglutarate => L-Glutamate. 2 L-Glutamate + NAD+ <=> L-Glutamine + 2-Oxoglutarate + NADH + H+ (R00093, EC 1.4.1.14). Catalysed by glutamate synthase (NADH): UMAG_03850.
  L-Glutamate <=> Ammonia + 2-Oxoglutarate. L-Glutamate + NADP+ + H2O <=> 2-Oxoglutarate + Ammonia + NADPH + H+ (R00248, EC 1.4.1.4). Catalysed by glutamate dehydrogenase (NADP+): UMAG_02801.
  L-Glutamate => L-Glutamine. ATP + L-Glutamate + Ammonia <=> ADP + Orthophosphate + L-Glutamine (R00253, EC 6.3.1.2). Catalysed by glutamine synthetase: UMAG_05971, UMAG_11098.
  L-Glutamine => Ammonia + L-Glutamate. L-Glutamine + H2O <=> L-Glutamate + Ammonia (R00256, EC 6.3.5.5). Catalysed by carbamoyl-phosphate synthase large subunit: UMAG_15028; carbamoyl-phosphate synthase small subunit: UMAG_06285; carbamoyl-phosphate synthase / aspartate carbamoyltransferase: UMAG_15005.
  L-Glutamine => Carbamoyl phosphate. 2 ATP + L-Glutamine + HCO3- + H2O <=> 2 ADP + Orthophosphate + L-Glutamate + Carbamoyl phosphate (R00575, EC 6.3.5.5). Catalysed by carbamoyl-phosphate synthase large subunit: UMAG_15028; carbamoyl-phosphate synthase small subunit: UMAG_06285; carbamoyl-phosphate synthase / aspartate carbamoyltransferase: UMAG_15005.
  2-Oxoglutaramate => 2-Oxoglutarate. 2-Oxoglutaramate + H2O <=> 2-Oxoglutarate + Ammonia (R00269, EC 3.5.1.3). Catalysed by omega-amidase: UMAG_05032.
  L-Glutamine => D-Glucosamine 6-phosphate. L-Glutamine + D-Fructose 6-phosphate <=> L-Glutamate + D-Glucosamine 6-phosphate (R00768, EC 2.6.1.16). Catalysed by glutamine---fructose-6-phosphate transaminase (isomerizing): UMAG_03199.
  L-Glutamine => 5-Phosphoribosylamine. 5-Phosphoribosylamine + Diphosphate + L-Glutamate <=> L-Glutamine + 5-Phospho-alpha-D-ribose 1-diphosphate + H2O (R01072, EC 2.4.2.14). Catalysed by amidophosphoribosyltransferase: UMAG_06035.
  (S)-1-Pyrroline-5-carboxylate <=> L-Glutamate. (S)-1-Pyrroline-5-carboxylate + NAD+ + 2 H2O <=> L-Glutamate + NADH + H+ (R00707, EC 1.2.1.88). Catalysed by 1-pyrroline-5-carboxylate dehydrogenase: UMAG_01250.
  (S)-1-Pyrroline-5-carboxylate <=> L-Glutamate. (S)-1-Pyrroline-5-carboxylate + NADP+ + 2 H2O <=> L-Glutamate + NADPH + H+ (R00708, EC 1.2.1.88). Catalysed by 1-pyrroline-5-carboxylate dehydrogenase: UMAG_01250.
  L-Alanine <=> Pyruvate. L-Alanine + 2-Oxoglutarate <=> Pyruvate + L-Glutamate (R00258, EC 2.6.1.2). Catalysed by alanine transaminase: UMAG_10659.
  L-Alanine => Pyruvate. L-Alanine + Glyoxylate <=> Pyruvate + Glycine (R00369, EC 2.6.1.44). Catalysed by alanine-glyoxylate transaminase / serine-glyoxylate transaminase / serine-pyruvate transaminase: UMAG_10290.
  2-Oxosuccinamate => Oxaloacetate. 2-Oxosuccinamate + H2O <=> Oxaloacetate + Ammonia (R00348, EC 3.5.1.3). Catalysed by omega-amidase: UMAG_05032.
  L-Aspartate <=> Oxaloacetate. L-Aspartate + 2-Oxoglutarate <=> Oxaloacetate + L-Glutamate (R00355, EC 2.6.1.1). Catalysed by aspartate aminotransferase, cytoplasmic: UMAG_04562; aspartate aminotransferase, mitochondrial: UMAG_00595.
  L-Asparagine => L-Aspartate. L-Asparagine + H2O <=> L-Aspartate + Ammonia (R00485, EC 3.5.1.1). Catalysed by L-asparaginase / beta-aspartyl-peptidase: UMAG_04707.
  L-Aspartate <=> L-Asparagine. ATP + L-Aspartate + L-Glutamine + H2O <=> AMP + Diphosphate + L-Asparagine + L-Glutamate (R00578, EC 6.3.5.4). Catalysed by asparagine synthase (glutamine-hydrolysing): UMAG_00311.
  L-Aspartate => N6-(1,2-Dicarboxyethyl)-AMP. GTP + IMP + L-Aspartate <=> GDP + Orthophosphate + N6-(1,2-Dicarboxyethyl)-AMP (R01135, EC 6.3.4.4). Catalysed by adenylosuccinate synthase: UMAG_03851.
  N6-(1,2-Dicarboxyethyl)-AMP => Fumarate. N6-(1,2-Dicarboxyethyl)-AMP <=> Fumarate + AMP (R01083, EC 4.3.2.2). Catalysed by adenylosuccinate lyase: UMAG_10157.
  L-Aspartate => N-Carbamoyl-L-aspartate. Carbamoyl phosphate + L-Aspartate <=> Orthophosphate + N-Carbamoyl-L-aspartate (R01397, EC 2.1.3.2). Catalysed by carbamoyl-phosphate synthase / aspartate carbamoyltransferase: UMAG_15005.
  L-Aspartate => N-(L-Arginino)succinate. ATP + L-Citrulline + L-Aspartate <=> AMP + Diphosphate + N-(L-Arginino)succinate (R01954, EC 6.3.4.5). Catalysed by argininosuccinate synthase: UMAG_04872.
  N-(L-Arginino)succinate => Fumarate. N-(L-Arginino)succinate <=> Fumarate + L-Arginine (R01086, EC 4.3.2.1). Catalysed by argininosuccinate lyase: UMAG_04497.

The pathway described above: Alanine, aspartate and glutamate metabolism - Mycosarcoma maydis
KEGG pathway uma00250
Class: Metabolism > Amino acid metabolism

[Modules complete in this genome]
  GABA (gamma-Aminobutyrate) shunt (M00027)
